Organism: Mus musculus (translated from human by orthology)
Modification: phosphorylation
Evidence: text mining, prediction, high-throughput screens or automatic expansion of pathway diagrams; not curated as such by hand; the effect may be indirect

Proteins and sites reported downstream:
Arhgef2: Ser885 [Sparser; PMID 30979377]
Cttn: Ser418 [PhosphoNetworks]
Eif4b: Ser93 [PhosphoNetworks]; Ser442 [PhosphoNetworks]; Ser445 [PhosphoNetworks]
Prkcd: Thr43 [PhosphoNetworks]; Ser331 [PhosphoNetworks]; Thr505 [PhosphoNetworks]; Thr509 [PhosphoNetworks]

Upstream protein: Stk38l
Protein name: Serine/threonine-protein kinase 38-like